EMBL GEMs Paenibacillus apiarius NRRL B 23460: 4 hydroxyphenylacetate catabolism
Organism: Paenibacillus apiarius NRRL B 23460
5 reactions and 2 genes.
The model file names no subsystems; reactions are grouped by the subsystem or pathway that their identifiers have in BiGG, VMH, KEGG or MetaCyc, so a group may be only a fragment of its pathway.

- 5-Carboxymethyl-2-hydroxymuconate -> 5-Carboxy-2-oxohept-3-enedioate in the cytosol. 5 carboxymethyl 2 hydroxymuconate delta isomerase (EC 5.3.3.10), encoded by WP_087435121.1.
- H+ + 5-Carboxy-2-oxohept-3-enedioate -> CO2 + 2-Hydroxyhepta-2-4-dienedioate in the cytosol. 5 carboxy 2 oxohept 3 enedioate decarboxylation, encoded by JSQ80_RS00745.
- H2O + 2-Hydroxyhepta-2-4-dienedioate -> 4-Hydroxy-2-ketopimelate in the cytosol. 2hh24dd hydratase, no gene assigned.
- 4-Hydroxy-2-ketopimelate -> Pyruvate + Succinic semialdehyde in the cytosol. 4h2kpi Lyase (EC 4.1.2.52), no gene assigned.
- O2 + 3-4-Dihydroxyphenylacetate -> H+ + 2-Hydroxy-5-carboxymethylmuconate-Semialdehyde in the cytosol. 3 4 dihydroxyphenylacetate 2 3 dioxygenase (EC 1.13.11.15), no gene assigned.

Genes: WP_087435121.1, JSQ80_RS00745